MapMan bin: Protein translocation > endoplasmic reticulum > co-translational insertion system > accessory component TPR7
Species: Acer truncatum
Database: MapMan bin assignment (PLAZA 5.0)
Identifier: 23.3.1.6
Parent bin: Protein translocation > endoplasmic reticulum > co-translational insertion system

Genes assigned to this bin (2):
- Atru.chr3.3061
- Atru.chr3.3052
